Organism: Miscanthus sinensis
Source: MapMan bin assignment (PLAZA 5.0)

Component (4):
Misin09G041900, Misin18G131700, Misin19G129800, Misin10G025700

E2 component Ubc7/13/14 (4):
MisinT370300, Misin06G317400, Misin16G164800, Misin17G162300

Adaptor component HRD3 (2):
Misin02G398200 Misin01G409300

Substrate recruitment component OS9 (5):
Misin19G203000, Misin15G135400, Misin14G126500, Misin18G205600, Misin15G135300

Plant-specific component EBS7 (1):
Misin11G202900

Plant-specific component PAWH (2):
Misin02G070100, Misin01G084200

MapMan bin: Protein homeostasis > ubiquitin-proteasome system > membrane-associated protein degradation > ER-associated protein degradation (ERAD) > HRD1 E3 ubiquitin ligase complex
Identifier: 19.2.4.2.1
Parent bin: Protein homeostasis > ubiquitin-proteasome system > membrane-associated protein degradation > ER-associated protein degradation (ERAD)
Child terms with annotated genes: Protein homeostasis > ubiquitin-proteasome system > membrane-associated protein degradation > ER-associated protein degradation (ERAD) > HRD1 E3 ubiquitin ligase complex > E3 ubiquitin ligase component HRD1 (4); Protein homeostasis > ubiquitin-proteasome system > membrane-associated protein degradation > ER-associated protein degradation (ERAD) > HRD1 E3 ubiquitin ligase complex > E2 ubiquitin-conjugating component Ubc7/13/14 (4); Protein homeostasis > ubiquitin-proteasome system > membrane-associated protein degradation > ER-associated protein degradation (ERAD) > HRD1 E3 ubiquitin ligase complex > adaptor protein component HRD3 (2); Protein homeostasis > ubiquitin-proteasome system > membrane-associated protein degradation > ER-associated protein degradation (ERAD) > HRD1 E3 ubiquitin ligase complex > substrate recruitment component OS9 (5); Protein homeostasis > ubiquitin-proteasome system > membrane-associated protein degradation > ER-associated protein degradation (ERAD) > HRD1 E3 ubiquitin ligase complex > associated plant-specific component EBS7 (1); Protein homeostasis > ubiquitin-proteasome system > membrane-associated protein degradation > ER-associated protein degradation (ERAD) > HRD1 E3 ubiquitin ligase complex > associated plant-specific component PAWH (2)
